Organism: Stenotrophomonas koreensis. Proteins placed by automatic annotation (unreviewed entries).

Member: lipid IVA 3-deoxy-D-manno-octulosonic acid transferase (EC 2.4.99.12). Genes: ABB25_06090 (A0A0R0BN87)
  lipid IVA (E. coli) + CMP-3-deoxy-beta-D-manno-octulosonate = alpha-Kdo-(2->6)-lipid IVA (E. coli) + CMP + H(+) [RHEA:28066]
Member: 3-deoxy-D-manno-octulosonic acid kinase (EC 2.7.1.166). Genes: kdkA (ABB25_13035, A0A0R0BCD5)
  an alpha-Kdo-(2->6)-lipid IVA + ATP = a 4-O-phospho-alpha-Kdo-(2->6)-lipid IVA + ADP + H(+) [RHEA:74271]

Pathway: LPS core biosynthesis (bacterial outer membrane biogenesis) in Stenotrophomonas koreensis.
